# Carotenoid biosynthesis - Melittangium boletus
KEGG pathway mbd00906
Organism: Melittangium boletus (Prokaryotes > Bacteria > Myxococcota > Melittangium)
Derived from the reference map by orthology, which does not show that the pathway is active here.
Only part of this genome's gene assignments is listed here.
Class: Metabolism > Metabolism of terpenoids and polyketides

## Lycopene biosynthesis, geranylgeranyl-PP => lycopene (module M00097, complete in this genome)
1. Geranylgeranyl diphosphate => Prephytoene diphosphate. 2 Geranylgeranyl diphosphate <=> Diphosphate + Prephytoene diphosphate (R02065, EC 2.5.1.32). Catalysed by 15-cis-phytoene synthase: MEBOL_004334.
2. Prephytoene diphosphate => 15-cis-Phytoene. Prephytoene diphosphate <=> Diphosphate + 15-cis-Phytoene (R04218, EC 2.5.1.32). Catalysed by 15-cis-phytoene synthase: MEBOL_004334.
3. 15-cis-Phytoene => 15,9'-dicis-Phytofluene. Reaction R09653.
4. 15,9'-dicis-Phytofluene => 9,15,9'-tricis-zeta-Carotene. Reaction R09654.
5. 9,15,9'-tricis-zeta-Carotene => 9,9'-dicis-zeta-Carotene. Reaction R09655.
6. 9,9'-dicis-zeta-Carotene => 7,9,9'-tricis-Neurosporene. Reaction R09656.
7. 7,9,9'-tricis-Neurosporene => 7,9,7',9'-tetracis-Lycopene. Reaction R09658.
8. 7,9,7',9'-tetracis-Lycopene => Lycopene. Reaction R07512.
9. From the product of step 2: 15-cis-Phytoene => all-trans-Phytofluene. 15-cis-Phytoene + Acceptor <=> all-trans-Phytofluene + Reduced acceptor (R09692, EC 1.3.99.28, 1.3.99.29, 1.3.99.31). Catalysed by phytoene desaturase: MEBOL_002664, MEBOL_004333.
10. all-trans-Phytofluene => all-trans-zeta-Carotene. all-trans-Phytofluene + Acceptor <=> all-trans-zeta-Carotene + Reduced acceptor (R04787, EC 1.3.99.28, 1.3.99.29, 1.3.99.31). Catalysed by phytoene desaturase: MEBOL_002664, MEBOL_004333.
11. all-trans-zeta-Carotene => all-trans-Neurosporene. all-trans-zeta-Carotene + Reduced acceptor + Oxygen <=> all-trans-Neurosporene + 2 H2O + Acceptor (R04798, EC 1.3.99.26, 1.3.99.28, 1.3.99.31). Catalysed by phytoene desaturase: MEBOL_002664, MEBOL_004333.
12. all-trans-Neurosporene => Lycopene. all-trans-Neurosporene + Reduced acceptor + Oxygen <=> Lycopene + Acceptor + 2 H2O (R04800, EC 1.3.99.26, 1.3.99.31). Catalysed by phytoene desaturase: MEBOL_002664, MEBOL_004333.

## Zeaxanthin biosynthesis, lycopene => beta-carotene => zeaxanthin (module M01045, partly present)
1. Lycopene <=> gamma-Carotene (R05341, EC 5.5.1.19). Catalysed by lycopene beta-cyclase: MEBOL_004339.
2. gamma-Carotene <=> beta-Carotene (R03824, EC 5.5.1.19). Catalysed by lycopene beta-cyclase: MEBOL_004339.
3. beta-Carotene => beta-Cryptoxanthin. Reaction R07558.
4. beta-Cryptoxanthin => Zeaxanthin. Reaction R07559.

## Further reactions
  Lycopene => 1-Hydroxy-1,2-dihydrolycopene. Lycopene + H2O <=> 1-Hydroxy-1,2-dihydrolycopene (R07519, EC 4.2.1.131). Catalysed by carotenoid 1,2-hydratase: MEBOL_004337.
  Anhydrorhodovibrin => Rhodovibrin. Anhydrorhodovibrin + H2O <=> Rhodovibrin (R07522, EC 4.2.1.131). Catalysed by carotenoid 1,2-hydratase: MEBOL_004337.
  trans,trans-Farnesyl diphosphate => Presqualene diphosphate. 2 trans,trans-Farnesyl diphosphate <=> Diphosphate + Presqualene diphosphate (R00702, EC 2.5.1.96). Catalysed by 4,4'-diapophytoene synthase: MEBOL_003418.
  Presqualene diphosphate => 4,4'-Diapophytoene. Presqualene diphosphate <=> 4,4'-Diapophytoene + Diphosphate (R09793, EC 2.5.1.96). Catalysed by 4,4'-diapophytoene synthase: MEBOL_003418.
  gamma-Carotene => 1'-Hydroxy-gamma-carotene. gamma-Carotene + H2O <=> 1'-Hydroxy-gamma-carotene (R07516, EC 4.2.1.131). Catalysed by carotenoid 1,2-hydratase: MEBOL_004337.
  beta-Carotene => Echinenone. beta-Carotene + 2 Reduced acceptor + 2 Oxygen <=> Echinenone + 2 Acceptor + 3 H2O (R05345, EC 1.14.99.63). Catalysed by beta-carotene/zeaxanthin 4-ketolase: MEBOL_001798.
  Echinenone => Canthaxanthin. Echinenone + 2 Reduced acceptor + 2 Oxygen <=> Canthaxanthin + 2 Acceptor + 3 H2O (R07563, EC 1.14.99.63). Catalysed by beta-carotene/zeaxanthin 4-ketolase: MEBOL_001798.
  Prephytoene diphosphate => 15-cis-Phytoene. Prephytoene diphosphate <=> all-trans-Phytoene + Diphosphate (R07270, EC 2.5.1.32). Catalysed by 15-cis-phytoene synthase: MEBOL_004334.
  all-trans-Neurosporene => Chloroxanthin. all-trans-Neurosporene + H2O <=> Chloroxanthin (R07532, EC 4.2.1.131). Catalysed by carotenoid 1,2-hydratase: MEBOL_004337.
  Spheroidene => Hydroxyspheroidene. Spheroidene + H2O <=> Hydroxyspheroidene (R07536, EC 4.2.1.131). Catalysed by carotenoid 1,2-hydratase: MEBOL_004337.
  Spheroidenone => Hydroxyspheroidenone. Spheroidenone + H2O <=> Hydroxyspheroidenone (R07539, EC 4.2.1.131). Catalysed by carotenoid 1,2-hydratase: MEBOL_004337.
  3,4-Dihydroanhydrorhodovibrin => 3',4'-Dihydrorhodovibrin. 3,4-Dihydroanhydrorhodovibrin + H2O <=> 3',4'-Dihydrorhodovibrin (R07528, EC 4.2.1.131). Catalysed by carotenoid 1,2-hydratase: MEBOL_004337.
  gamma-Carotene => Chlorobactene. gamma-Carotene + 2 Acceptor <=> Chlorobactene + 2 Reduced acceptor (R07541, EC 1.3.99.39). Catalysed by carotenoid phi-ring synthase / carotenoid chi-ring synthase: MEBOL_006296.
  Chlorobactene => Hydroxychlorobactene. Chlorobactene + H2O <=> Hydroxychlorobactene (R07543, EC 4.2.1.131). Catalysed by carotenoid 1,2-hydratase: MEBOL_004337.
  (3R,2'S)-Myxol 2'-alpha-L-fucoside => (3S,2'S)-4-Ketomyxol 2'-alpha-L-fucoside. (3R,2'S)-Myxol 2'-alpha-L-fucoside + 2 Reduced acceptor + 2 Oxygen <=> (3S,2'S)-4-Ketomyxol 2'-alpha-L-fucoside + 2 Acceptor + 3 H2O (R07557, EC 1.14.99.64). Catalysed by beta-carotene/zeaxanthin 4-ketolase: MEBOL_001798.
  beta-Carotene => beta-Isorenieratene. beta-Carotene + 2 Acceptor <=> beta-Isorenieratene + 2 Reduced acceptor (R07857, EC 1.3.99.39). Catalysed by carotenoid phi-ring synthase / carotenoid chi-ring synthase: MEBOL_006296.
  beta-Isorenieratene => Isorenieratene. beta-Isorenieratene + 2 Acceptor <=> Isorenieratene + 2 Reduced acceptor (R07858, EC 1.3.99.39). Catalysed by carotenoid phi-ring synthase / carotenoid chi-ring synthase: MEBOL_006296.
  3'-Hydroxyechinenone => Phoenicoxanthin. 3'-Hydroxyechinenone + 2 Reduced acceptor + 2 Oxygen <=> Phoenicoxanthin + 2 Acceptor + 3 H2O (R07566, EC 1.14.99.64). Catalysed by beta-carotene/zeaxanthin 4-ketolase: MEBOL_001798.
  Adonixanthin => Astaxanthin. Adonixanthin + 2 Reduced acceptor + 2 Oxygen <=> Astaxanthin + 2 Acceptor + 3 H2O (R07573, EC 1.14.99.64). Catalysed by beta-carotene/zeaxanthin 4-ketolase: MEBOL_001798.
  3-Hydroxyechinenone => Phoenicoxanthin. 3-Hydroxyechinenone + 2 Reduced acceptor + 2 Oxygen <=> Phoenicoxanthin + 2 Acceptor + 3 H2O (R07567, EC 1.14.99.63). Catalysed by beta-carotene/zeaxanthin 4-ketolase: MEBOL_001798.
  Zeaxanthin => Adonixanthin. Zeaxanthin + 2 Reduced acceptor + 2 Oxygen <=> Adonixanthin + 2 Acceptor + 3 H2O (R07571, EC 1.14.99.64). Catalysed by beta-carotene/zeaxanthin 4-ketolase: MEBOL_001798.
  beta-Cryptoxanthin => 3'-Hydroxyechinenone. beta-Cryptoxanthin + 2 Reduced acceptor + 2 Oxygen <=> 3'-Hydroxyechinenone + 2 Acceptor + 3 H2O (R07564, EC 1.14.99.63). Catalysed by beta-carotene/zeaxanthin 4-ketolase: MEBOL_001798.
  beta-Cryptoxanthin => 3-Hydroxyechinenone. beta-Cryptoxanthin + 2 Reduced acceptor + 2 Oxygen <=> 3-Hydroxyechinenone + 2 Acceptor + 3 H2O (R07565, EC 1.14.99.64). Catalysed by beta-carotene/zeaxanthin 4-ketolase: MEBOL_001798.

## Modules complete in this genome
  Lycopene biosynthesis, geranylgeranyl-PP => lycopene (M00097)
